Vesicle trafficking > anterograde trafficking > protein cargo receptor activities > P24 GPI-anchor protein cargo receptor complex
Glycine max, MapMan bin assignment (MapMan store resource 533)

Identifier: 22.1.2.1
Parent bin: Vesicle trafficking > anterograde trafficking > protein cargo receptor activities
Child terms with annotated genes: Vesicle trafficking > anterograde trafficking > protein cargo receptor activities > P24 GPI-anchor protein cargo receptor complex > component p24-beta (7); Vesicle trafficking > anterograde trafficking > protein cargo receptor activities > P24 GPI-anchor protein cargo receptor complex > component p24-delta (16)

Vesicle trafficking > anterograde trafficking > protein cargo receptor activities > P24 GPI-anchor protein cargo receptor complex > component p24-beta (7):
LOC100499675, glyma.18g075800, LOC100775345, LOC100527418, LOC100789501, LOC102665223, LOC100306668

Vesicle trafficking > anterograde trafficking > protein cargo receptor activities > P24 GPI-anchor protein cargo receptor complex > component p24-delta (16):
LOC100500676, LOC100807443, LOC100820037, LOC100817584, glyma.15g247000, LOC100802128, LOC100799948, LOC100527303, LOC100817357, LOC100527637, LOC100792995, LOC100305675, LOC100796150, LOC100499866, glyma.07g079900, LOC100798672
